L-lysine biosynthesis via DAP pathway in Loktanella salsilacus

Class: Amino-acid biosynthesis. Proteins placed by automatic annotation (unreviewed entries).

Sub-pathway: (S)-tetrahydrodipicolinate from L-aspartate
Step 1 of 4: aspartate kinase (EC 2.7.2.4). Genes: SAMN04488004_103164 (A0A1I4D662)
  L-aspartate + ATP = 4-phospho-L-aspartate + ADP [RHEA:23776]
Step 2 of 4: aspartate-semialdehyde dehydrogenase (EC 1.2.1.11). Genes: asd (SAMN04488004_105128, A0A1I4E077)
  L-aspartate 4-semialdehyde + phosphate + NADP(+) = 4-phospho-L-aspartate + NADPH + H(+) [RHEA:24284]
Step 3 of 4: 4-hydroxy-tetrahydrodipicolinate synthase (EC 4.3.3.7). Genes: dapA (SAMN04488004_12142, A0A1I4I059)
  L-aspartate 4-semialdehyde + pyruvate = (2S,4S)-4-hydroxy-2,3,4,5-tetrahydrodipicolinate + H2O + H(+) [RHEA:34171]
Step 4 of 4: 4-hydroxy-tetrahydrodipicolinate reductase (EC 1.17.1.8). Genes: dapB (SAMN04488004_11453, A0A1I4GV72)
  (S)-2,3,4,5-tetrahydrodipicolinate + NAD(+) + H2O = (2S,4S)-4-hydroxy-2,3,4,5-tetrahydrodipicolinate + NADH + H(+) [RHEA:35323]
  (S)-2,3,4,5-tetrahydrodipicolinate + NADP(+) + H2O = (2S,4S)-4-hydroxy-2,3,4,5-tetrahydrodipicolinate + NADPH + H(+) [RHEA:35331]

Sub-pathway: LL-2,6-diaminopimelate from (S)-tetrahydrodipicolinate (succinylase route)
Step 1 of 3: 2,3,4,5-tetrahydropyridine-2,6-dicarboxylate N-succinyltransferase (EC 2.3.1.117). Genes: dapD (SAMN04488004_10821, A0A1I4F0C7)
  (S)-2,3,4,5-tetrahydrodipicolinate + succinyl-CoA + H2O = (S)-2-succinylamino-6-oxoheptanedioate + CoA [RHEA:17325]
Step 3 of 3: succinyl-diaminopimelate desuccinylase (EC 3.5.1.18). Genes: dapE (SAMN04488004_10817, A0A1I4F1Q6)
  N-succinyl-(2S,6S)-2,6-diaminopimelate + H2O = (2S,6S)-2,6-diaminopimelate + succinate [RHEA:22608]

Sub-pathway: DL-2,6-diaminopimelate from LL-2,6-diaminopimelate
Step 1 of 1: diaminopimelate epimerase (EC 5.1.1.7). Genes: dapF (SAMN04488004_104196, A0A1I4DIR6)
  (2S,6S)-2,6-diaminopimelate = meso-2,6-diaminopimelate [RHEA:15393]

Sub-pathway: L-lysine from DL-2,6-diaminopimelate
Step 1 of 1: diaminopimelate decarboxylase (EC 4.1.1.20). Genes: lysA (SAMN04488004_11863, A0A1I4HLP6)
  meso-2,6-diaminopimelate + H(+) = L-lysine + CO2 [RHEA:15101]
